Vesicle trafficking > multi-pathway trafficking regulation > target membrane fusion > SNARE membrane fusion complexes > Qb-type SNARE components
Solanum lycopersicum, MapMan bin assignment (MapMan store resource 539)

Identifier: 22.5.3.1.2
Parent bin: Vesicle trafficking > multi-pathway trafficking regulation > target membrane fusion > SNARE membrane fusion complexes
Child terms with annotated genes: Vesicle trafficking > multi-pathway trafficking regulation > target membrane fusion > SNARE membrane fusion complexes > Qb-type SNARE components > VTI-group component (2); Vesicle trafficking > multi-pathway trafficking regulation > target membrane fusion > SNARE membrane fusion complexes > Qb-type SNARE components > membrin-group component (2); Vesicle trafficking > multi-pathway trafficking regulation > target membrane fusion > SNARE membrane fusion complexes > Qb-type SNARE components > GOS-group component (2); Vesicle trafficking > multi-pathway trafficking regulation > target membrane fusion > SNARE membrane fusion complexes > Qb-type SNARE components > NPSN-group component (2); Vesicle trafficking > multi-pathway trafficking regulation > target membrane fusion > SNARE membrane fusion complexes > Qb-type SNARE components > Sec20-group component (1)

Vesicle trafficking > multi-pathway trafficking regulation > target membrane fusion > SNARE membrane fusion complexes > Qb-type SNARE components > VTI-group component (2):
- LOC101266321 (vesicle transport v-SNARE 11)
- LOC104647326 (vesicle transport v-SNARE 12)

Vesicle trafficking > multi-pathway trafficking regulation > target membrane fusion > SNARE membrane fusion complexes > Qb-type SNARE components > membrin-group component (2):
LOC101256196, Solyc05g040100

Vesicle trafficking > multi-pathway trafficking regulation > target membrane fusion > SNARE membrane fusion complexes > Qb-type SNARE components > GOS-group component (2):
LOC101247066, Solyc06g065740

Vesicle trafficking > multi-pathway trafficking regulation > target membrane fusion > SNARE membrane fusion complexes > Qb-type SNARE components > NPSN-group component (2):
LOC101248280 LOC101253216

Vesicle trafficking > multi-pathway trafficking regulation > target membrane fusion > SNARE membrane fusion complexes > Qb-type SNARE components > Sec20-group component (1):
Solyc09g090860
